Fatty acid biosynthesis in unclassified Ruminococcaceae (metagenomic species pangenome msp_0291)
Subsystem of Gut microbiome atlas model msp_0291, a genome-scale metabolic model of unclassified Ruminococcaceae (metagenomic species pangenome msp_0291). It holds 37 reactions.
The model file names no subsystems; reactions are grouped by the subsystem or pathway that their identifiers have in BiGG, VMH, KEGG or MetaCyc, so a group may be only a fragment of its pathway.

1. Acetyl-CoA:carbon-dioxide ligase (ADP-forming) (rxn00533), EC 6.4.1.2
   ATP + Acetyl-CoA + H2CO3 <=> ADP + Phosphate + H+ + Malonyl-CoA  (cytosol)

2. malonyl-ACP:[acyl-carrier-protein] transferase (rxn05465), EC 2.3.1.0, 2.3.1.39, 2.3.1.85, 2.3.1.86
   Malonyl-CoA + ACP <=> CoA + Malonyl-acyl-carrierprotein-  (cytosol)

3. Octanoyl-[acyl-carrier protein]:malonyl-[acyl-carrier-protein] (rxn05343), EC 2.3.1.41, 2.3.1.85, 2.3.1.86, 2.3.1.179, 2.3.1.180
   H+ + Octanoyl-ACP + Malonyl-acyl-carrierprotein- => CO2 + 3-oxodecanoyl-acp + ACP  (cytosol)

4. (3R)-3-Hydroxydecanoyl-[acyl-carrier-protein]:NADP+ oxidoreductase (rxn05338), EC 1.1.1.100, 2.3.1.85, 2.3.1.86
   NADPH + H+ + 3-oxodecanoyl-acp => NADP + (R)-3-Hydroxydecanoyl-[acyl-carrier protein]  (cytosol)

5. (3R)-3-Hydroxybutanoyl-[acyl-carrier-protein] hydro-lyase (rxn05333), EC 2.3.1.85, 2.3.1.86, 4.2.1.58, 4.2.1.60, 4.2.1.61
   (R)-3-Hydroxydecanoyl-[acyl-carrier protein] <=> H2O + (2E)-Decenoyl-[acp]  (cytosol)

6. Decanoyl-[acyl-carrier protein]:malonyl-CoA (rxn05327), EC 1.3.1.9, 2.3.1.86
   NADH + H+ + (2E)-Decenoyl-[acp] => NAD + Decanoyl-ACP  (cytosol)

7. Decanoyl-[acyl-carrier protein]:malonyl-[acyl-carrier-protein] (rxn05348), EC 2.3.1.41, 2.3.1.85, 2.3.1.86, 2.3.1.179, 2.3.1.180
   H+ + Decanoyl-ACP + Malonyl-acyl-carrierprotein- => CO2 + 3-oxododecanoyl-acp + ACP  (cytosol)

8. (3R)-3-Hydroxydodecanoyl-[acyl-carrier-protein]:NADP+ oxidoreductase (rxn05340), EC 1.1.1.100, 2.3.1.85, 2.3.1.86
   NADPH + H+ + 3-oxododecanoyl-acp => NADP + D-3-Hydroxydodecanoyl-[acp]  (cytosol)

9. (3R)-3-Hydroxybutanoyl-[acyl-carrier-protein] hydro-lyase (rxn05331), EC 2.3.1.85, 2.3.1.86, 4.2.1.58, 4.2.1.60, 4.2.1.61
   D-3-Hydroxydodecanoyl-[acp] <=> H2O + (2E)-Dodecenoyl-[acp]  (cytosol)

10. Dodecanoyl-[acyl-carrier protein]:malonyl-CoA (rxn05324), EC 1.3.1.9, 2.3.1.86
   NADH + H+ + (2E)-Dodecenoyl-[acp] => NAD + Dodecanoyl-ACP  (cytosol)

11. dodecanoyl-[acyl-carrier-protein]:malonyl-[acyl-carrier-protein] (rxn05345), EC 2.3.1.41, 2.3.1.85, 2.3.1.86, 2.3.1.179, 2.3.1.180
   H+ + Dodecanoyl-ACP + Malonyl-acyl-carrierprotein- => CO2 + 3-oxotetradecanoyl-acp + ACP  (cytosol)

12. (3R)-3-Hydroxytetradecanoyl-[acyl-carrier-protein]:NADP+ (rxn05342), EC 1.1.1.100, 2.3.1.85, 2.3.1.86
   NADPH + H+ + 3-oxotetradecanoyl-acp => NADP + HMA  (cytosol)

13. (3R)-3-Hydroxypalmitoyl-[acyl-carrier-protein] hydro-lyase (rxn05335), EC 2.3.1.85, 2.3.1.86, 4.2.1.61
   HMA <=> H2O + (2E)-Tetradecenoyl-[acp]  (cytosol)

14. Tetradecanoyl-[acyl-carrier protein]:malonyl-CoA (rxn05323), EC 1.3.1.9, 2.3.1.86
   NADH + H+ + (2E)-Tetradecenoyl-[acp] => NAD + Myristoyl-ACP  (cytosol)

15. Tetradecanoyl-[acyl-carrier protein]:malonyl-[acyl-carrier-protein] (rxn05344), EC 2.3.1.41, 2.3.1.85, 2.3.1.86, 2.3.1.179, 2.3.1.180
   H+ + Myristoyl-ACP + Malonyl-acyl-carrierprotein- => CO2 + 3-oxohexadecanoyl-acp + ACP  (cytosol)

16. (3R)-3-Hydroxypalmitoyl-[acyl-carrier-protein]:NADP+ oxidoreductase (rxn05336), EC 1.1.1.100, 2.3.1.85, 2.3.1.86
   NADPH + H+ + 3-oxohexadecanoyl-acp => NADP + R-3-hydroxypalmitoyl-acyl-carrierprotein-  (cytosol)

17. (3R)-3-Hydroxypalmitoyl-[acyl-carrier-protein] hydro-lyase (rxn05332), EC 2.3.1.85, 2.3.1.86, 4.2.1.61
   R-3-hydroxypalmitoyl-acyl-carrierprotein- <=> H2O + (2E)-Hexadecenoyl-[acp]  (cytosol)

18. Hexadecanoyl-[acyl-carrier protein]:malonyl-CoA (rxn05328), EC 1.3.1.9, 2.3.1.86
   NADH + H+ + (2E)-Hexadecenoyl-[acp] => NAD + hexadecanoyl-acp  (cytosol)

19. Dodecanoyl-[acyl-carrier-protein] hydrolase (rxn06556), EC 3.1.2.21, 3.1.2.14
   H2O + Dodecanoyl-ACP => H+ + ddca + ACP  (cytosol)

20. fatty-acyl-ACP hydrolase (rxn08433), EC 3.1.2.14, 3.1.2.-
   H2O + Decanoyl-ACP => H+ + Decanoate + ACP  (cytosol)

21. butyryl-[acyl-carrier protein]:malonyl-[acyl-carrier-protein] (rxn05346), EC 2.3.1.41, 2.3.1.85, 2.3.1.86, 2.3.1.179, 2.3.1.180
   H+ + Butyryl-ACP + Malonyl-acyl-carrierprotein- => CO2 + 3-Oxohexanoyl-[acp] + ACP  (cytosol)

22. (3R)-3-Hydroxyhexanoyl-[acyl-carrier-protein]:NADP+ oxidoreductase (rxn05337), EC 1.1.1.100, 2.3.1.85, 2.3.1.86
   NADPH + H+ + 3-Oxohexanoyl-[acp] => NADP + D-3-Hydroxyhexanoyl-[acp]  (cytosol)

23. (3R)-3-Hydroxybutanoyl-[acyl-carrier-protein] hydro-lyase (rxn05330), EC 2.3.1.85, 2.3.1.86, 4.2.1.58
   D-3-Hydroxyhexanoyl-[acp] <=> H2O + (2E)-Hexenoyl-[acp]  (cytosol)

24. Hexanoyl-[acyl-carrier protein]:malonyl-CoA (rxn05326), EC 1.3.1.9, 2.3.1.86
   NADH + H+ + (2E)-Hexenoyl-[acp] => NAD + Hexanoyl-ACP  (cytosol)

25. hexanoyl-[acyl-carrier protein]:malonyl-[acyl-carrier-protein] (rxn05350), EC 2.3.1.41, 2.3.1.85, 2.3.1.86, 2.3.1.179, 2.3.1.180
   H+ + Hexanoyl-ACP + Malonyl-acyl-carrierprotein- => CO2 + 3-oxooctanoyl-acp + ACP  (cytosol)

26. (3R)-3-Hydroxyoctanoyl-[acyl-carrier-protein]:NADP+ oxidoreductase (rxn05341), EC 1.1.1.100, 2.3.1.85, 2.3.1.86
   NADPH + H+ + 3-oxooctanoyl-acp => NADP + (R)-3-Hydroxyoctanoyl-[acyl-carrier protein]  (cytosol)

27. (3R)-3-Hydroxybutanoyl-[acyl-carrier-protein] hydro-lyase (rxn05334), EC 2.3.1.85, 2.3.1.86, 4.2.1.58, 4.2.1.59, 4.2.1.61
   (R)-3-Hydroxyoctanoyl-[acyl-carrier protein] <=> H2O + (2E)-Octenoyl-[acp]  (cytosol)

28. Octanoyl-[acyl-carrier protein]:malonyl-CoA (rxn05325), EC 1.3.1.9, 2.3.1.86
   NADH + H+ + (2E)-Octenoyl-[acp] => NAD + Octanoyl-ACP  (cytosol)

29. fatty-acyl-ACP hydrolase (rxn08438), EC 3.1.2.14, 3.1.2.-
   H2O + Octanoyl-ACP => H+ + octanoate + ACP  (cytosol)

30. Acyl-[acyl-carrier-protein]:malonyl-[acyl-carrier-protein] (rxn05347), EC 2.3.1.41, 2.3.1.85, 2.3.1.86, 2.3.1.179, 2.3.1.180
   H+ + Malonyl-acyl-carrierprotein- + Acetyl-ACP => CO2 + Acetoacetyl-ACP + ACP  (cytosol)

31. (3R)-3-Hydroxybutanoyl-[acyl-carrier protein]:NADP+ oxidoreductase (rxn05339), EC 1.1.1.100, 2.3.1.85, 2.3.1.86
   NADP + (R)-3-Hydroxybutanoyl-[acyl-carrier protein] <=> NADPH + H+ + Acetoacetyl-ACP  (cytosol)

32. Palmitate:CoA ligase (AMP-forming) (rxn00947), EC 6.2.1.3
   ATP + CoA + H+ + Palmitate => PPi + AMP + Palmitoyl-CoA  (cytosol)

33. (3R)-3-Hydroxybutanoyl-[acyl-carrier-protein] hydro-lyase (rxn05329), EC 4.2.1.58
   (R)-3-Hydroxybutanoyl-[acyl-carrier protein] <=> H2O + But-2-enoyl-[acyl-carrier protein]  (cytosol)

34. Butyryl-[acyl-carrier protein]:malonyl-CoA (rxn05322), EC 1.3.1.9, 2.3.1.86
   NADH + H+ + But-2-enoyl-[acyl-carrier protein] => NAD + Butyryl-ACP  (cytosol)

35. 3oxoacyl-acp reductase (c18:0) (rxn07577), EC 1.1.1.100
   NADPH + H+ + 3-Oxostearoyl-[acp] => NADP + 3-Hydroxystearoyl-[acp]  (cytosol)

36. 3hydroxyacyl-acp dehydratase (c18:0) (rxn07578), EC 4.2.1.-
   H2O + (2E)-Octadecenoyl-[acp] => 3-Hydroxystearoyl-[acp]  (cytosol)

37. rxn07579, EC 1.3.1.-
   NADH + H+ + (2E)-Octadecenoyl-[acp] => NAD + Stearoyl-[acyl-carrier protein]  (cytosol)